EMBL GEMs Brachybacterium squillarum M 6 3: Nucleotide Metabolism
Organism: Brachybacterium squillarum M 6 3
3 reactions and 3 genes.
The model file names no subsystems; reactions are grouped by the subsystem or pathway that their identifiers have in BiGG, VMH, KEGG or MetaCyc, so a group may be only a fragment of its pathway.

1. Adenylate kinase (Inorganic triphosphate) (ADK2), EC 2.7.4.3
   AMP + Inorganic triphosphate ⇌ ADP + Diphosphate  (cytosol)
   Genes: WP_010532509.1

2. CTP synthase  NH3 (CTPS1), EC 6.3.4.2
   ATP + Ammonium + UTP → ADP + CTP + 2 H+ + Phosphate  (cytosol)
   Genes: WP_010534334.1

3. 5-Methylcytosine aminohydrolase (MCSNAH), EC 3.5.4.1
   H+ + H2O + 5-Methylcytosine ⇌ Ammonium + Thymine  (cytosol)
   Genes: WP_010533461.1

Genes: WP_010532509.1, WP_010534334.1, WP_010533461.1